Molybdopterin biosynthesis in Haloprofundus marisrubri

Class: Cofactor biosynthesis. Proteins placed by automatic annotation (unreviewed entries).

Member: GTP 3',8-cyclase (EC 4.1.99.22). Genes: moaA (AUR64_18205, A0A0W1R5M2)
  GTP + AH2 + S-adenosyl-L-methionine = (8S)-3',8-cyclo-7,8-dihydroguanosine 5'-triphosphate + 5'-deoxyadenosine + L-methionine + A + H(+) [RHEA:49576]
Member: cyclic pyranopterin monophosphate synthase (EC 4.6.1.17). Genes: moaC (AUR64_12515, A0A0W1RAQ7)
  (8S)-3',8-cyclo-7,8-dihydroguanosine 5'-triphosphate = cyclic pyranopterin phosphate + diphosphate [RHEA:49580]
Other members. Genes: AUR64_16580 (A0A0W1R820), AUR64_16575 (A0A0W1R828)
